A KEGG organism pathway
Organism: Rhizobium leguminosarum bv. trifolii CB782 (Prokaryotes > Bacteria > Alphaproteobacteria > Rhizobium)
Derived from the reference map by orthology, which does not show that the pathway is active here.

Reaction sequence 1:
1) Acetyl-CoA + Oxaloacetate <=> Citrate. Citrate + CoA <=> Acetyl-CoA + H2O + Oxaloacetate (R00351, EC 2.3.3.1). Catalysed by citrate synthase: gltA (RLEG12_19460), RLEG12_20445, RLEG12_20450.
2) Citrate <=> Isocitrate. Citrate <=> cis-Aconitate + H2O (R01325, EC 4.2.1.3). Catalysed by aconitate hydratase: RLEG12_30205. Then: Isocitrate <=> cis-Aconitate + H2O (R01900, EC 4.2.1.3). Catalysed by aconitate hydratase: RLEG12_30205. Alternatively: Citrate <=> Isocitrate (R01324, EC 4.2.1.3). Catalysed by aconitate hydratase: RLEG12_30205.
3) Isocitrate => 2-Oxoglutarate. Isocitrate + NADP+ <=> Oxalosuccinate + NADPH + H+ (R01899, EC 1.1.1.42). Catalysed by isocitrate dehydrogenase: RLEG12_21190. Then: Oxalosuccinate <=> 2-Oxoglutarate + CO2 (R00268, EC 1.1.1.42). Catalysed by isocitrate dehydrogenase: RLEG12_21190. Alternatively: Isocitrate + NADP+ <=> 2-Oxoglutarate + CO2 + NADPH + H+ (R00267, EC 1.1.1.42). Catalysed by isocitrate dehydrogenase: RLEG12_21190.
4) 2-Oxoglutarate + Enzyme N6-(lipoyl)lysine => [Dihydrolipoyllysine-residue succinyltransferase] S-succinyldihydrolipoyllysine. 2-Oxoglutarate + Thiamin diphosphate <=> 3-Carboxy-1-hydroxypropyl-ThPP + CO2 (R00621, EC 1.2.4.2). Catalysed by 2-oxoglutarate dehydrogenase E1 component: sucA (RLEG12_29845). Then: 3-Carboxy-1-hydroxypropyl-ThPP + Enzyme N6-(lipoyl)lysine <=> [Dihydrolipoyllysine-residue succinyltransferase] S-succinyldihydrolipoyllysine + Thiamin diphosphate (R03316, EC 1.2.4.2). Catalysed by 2-oxoglutarate dehydrogenase E1 component: sucA. Alternatively: 2-Oxoglutarate + Enzyme N6-(lipoyl)lysine <=> [Dihydrolipoyllysine-residue succinyltransferase] S-succinyldihydrolipoyllysine + CO2 (R01700, EC 1.2.4.2). Catalysed by 2-oxoglutarate dehydrogenase E1 component: sucA.
5) [Dihydrolipoyllysine-residue succinyltransferase] S-succinyldihydrolipoyllysine <=> Succinyl-CoA + Enzyme N6-(dihydrolipoyl)lysine. Succinyl-CoA + Enzyme N6-(dihydrolipoyl)lysine <=> CoA + [Dihydrolipoyllysine-residue succinyltransferase] S-succinyldihydrolipoyllysine (R02570, EC 2.3.1.61). Catalysed by 2-oxoglutarate dehydrogenase E2 component (dihydrolipoamide succinyltransferase): RLEG12_29835.
6) Enzyme N6-(dihydrolipoyl)lysine <=> Enzyme N6-(lipoyl)lysine. Enzyme N6-(dihydrolipoyl)lysine + NAD+ <=> Enzyme N6-(lipoyl)lysine + NADH + H+ (R07618, EC 1.8.1.4). Catalysed by dihydrolipoyl dehydrogenase: RLEG12_05220, RLEG12_19520, RLEG12_29810.
7) Succinyl-CoA <=> Succinate. ATP + Succinate + CoA <=> ADP + Orthophosphate + Succinyl-CoA (R00405, EC 6.2.1.5). Catalysed by succinyl-CoA synthetase alpha subunit: RLEG12_29850; succinyl-CoA synthetase beta subunit: sucC (RLEG12_29860).
8) Succinate <=> Fumarate. Quinone + Succinate <=> Hydroquinone + Fumarate (R02164, EC 1.3.5.1). Catalysed by succinate dehydrogenase flavoprotein subunit: RLEG12_29885; succinate dehydrogenase iron-sulfur subunit: sdhB (RLEG12_29880); succinate dehydrogenase cytochrome b subunit: RLEG12_29895; succinate dehydrogenase membrane anchor subunit: RLEG12_29890.
9) Fumarate <=> (S)-Malate. (S)-Malate <=> Fumarate + H2O (R01082, EC 4.2.1.2). Catalysed by fumarate hydratase, class I: RLEG12_21520; fumarate hydratase, class II: aspA (RLEG12_21510).
10) (S)-Malate <=> Oxaloacetate. (S)-Malate + NAD+ <=> Oxaloacetate + NADH + H+ (R00342, EC 1.1.1.37). Catalysed by malate dehydrogenase: RLEG12_29865.

Reaction sequence 2:
1) Pyruvate + Thiamin diphosphate => 2-(alpha-Hydroxyethyl)thiamine diphosphate. Pyruvate + Thiamin diphosphate <=> 2-(alpha-Hydroxyethyl)thiamine diphosphate + CO2 (R00014, EC 1.2.4.1). Catalysed by pyruvate dehydrogenase E1 component subunit alpha: RLEG12_19495; pyruvate dehydrogenase E1 component subunit beta: RLEG12_19500.
2) 2-(alpha-Hydroxyethyl)thiamine diphosphate + Enzyme N6-(lipoyl)lysine <=> [Dihydrolipoyllysine-residue acetyltransferase] S-acetyldihydrolipoyllysine + Thiamin diphosphate (R03270, EC 1.2.4.1). Catalysed by pyruvate dehydrogenase E1 component subunit alpha: RLEG12_19495; pyruvate dehydrogenase E1 component subunit beta: RLEG12_19500.
3) [Dihydrolipoyllysine-residue acetyltransferase] S-acetyldihydrolipoyllysine <=> Acetyl-CoA + Enzyme N6-(dihydrolipoyl)lysine. Acetyl-CoA + Enzyme N6-(dihydrolipoyl)lysine <=> CoA + [Dihydrolipoyllysine-residue acetyltransferase] S-acetyldihydrolipoyllysine (R02569, EC 2.3.1.12). Catalysed by pyruvate dehydrogenase E2 component (dihydrolipoyllysine-residue acetyltransferase): RLEG12_19505.
* Alternative to steps 1-3: Pyruvate => Acetyl-CoA. Pyruvate + CoA + NAD+ <=> Acetyl-CoA + CO2 + NADH + H+ (R00209, EC 1.2.1.104). Catalysed by pyruvate dehydrogenase E1 component subunit alpha: RLEG12_19495; pyruvate dehydrogenase E1 component subunit beta: RLEG12_19500; dihydrolipoyl dehydrogenase: RLEG12_05220, RLEG12_19520, RLEG12_29810; pyruvate dehydrogenase E2 component (dihydrolipoyllysine-residue acetyltransferase): RLEG12_19505.
4) Enzyme N6-(dihydrolipoyl)lysine <=> Enzyme N6-(lipoyl)lysine. Reaction R07618 (RLEG12_05220, RLEG12_19520, RLEG12_29810), as in step 6 of reaction sequence 1.

Further reactions:
* Oxaloacetate => Phosphoenolpyruvate. ATP + Oxaloacetate <=> ADP + Phosphoenolpyruvate + CO2 (R00341, EC 4.1.1.49). Catalysed by phosphoenolpyruvate carboxykinase (ATP): RLEG12_31460.
* Pyruvate => Oxaloacetate. ATP + Pyruvate + HCO3- <=> ADP + Orthophosphate + Oxaloacetate (R00344, EC 6.4.1.1). Catalysed by pyruvate carboxylase: RLEG12_30790.

This pathway is Citrate cycle (TCA cycle) - Rhizobium leguminosarum bv. trifolii CB782.
KEGG pathway rlu00020
Class: Metabolism > Carbohydrate metabolism

Modules complete in this genome:
* Citrate cycle, first carbon oxidation, oxaloacetate => 2-oxoglutarate (M00010)
* Citrate cycle, second carbon oxidation, 2-oxoglutarate => oxaloacetate (M00011)
* Citrate cycle (TCA cycle, Krebs cycle) (M00009)
* Pyruvate oxidation, pyruvate => acetyl-CoA (M00307)
